Serotonin biosynthesis in Anopheles maculatus

Class: Aromatic compound metabolism. Proteins placed by automatic annotation (unreviewed entries).

Sub-pathway: serotonin from L-tryptophan
Step 1 of 2: tryptophan 5-monooxygenase (EC 1.14.16.4). Genes: AMAM014818 (A0A182SWG0)
  (6R)-L-erythro-5,6,7,8-tetrahydrobiopterin + L-tryptophan + O2 = 5-hydroxy-L-tryptophan + (4aS,6R)-4a-hydroxy-L-erythro-5,6,7,8-tetrahydrobiopterin [RHEA:16709]
